EMBL GEMs Desulfurobacterium indicum K6013: Purine and Pyrimidine Biosynthesis
Organism: Desulfurobacterium indicum K6013
24 reactions and 25 genes.
The model file names no subsystems; reactions are grouped by the subsystem or pathway that their identifiers have in BiGG, VMH, KEGG or MetaCyc, so a group may be only a fragment of its pathway.

1. Adenylosuccinate synthase, EC 6.3.4.4
   L-Aspartate + GTP + IMP → N6-(1,2-Dicarboxyethyl)-AMP + GDP + 2 H+ + Phosphate  (cytosol)
   Genes: WP_076713080.1

2. Adenylsuccinate lyase, EC 4.3.2.2
   N6-(1,2-Dicarboxyethyl)-AMP ⇌ AMP + Fumarate  (cytosol)
   Genes: WP_076712670.1

3. Adenylosuccinate lyase, EC 4.3.2.2
   (S)-2-[5-Amino-1-(5-phospho-D-ribosyl)imidazole-4-carboxamido]succinate ⇌ 5-Amino-1-(5-Phospho-D-ribosyl)imidazole-4-carboxamide + Fumarate  (cytosol)
   Genes: WP_076712670.1

4. Phosphoribosylaminoimidazolecarboxamide formyltransferase, EC 2.1.2.3
   10-Formyltetrahydrofolate + 5-Amino-1-(5-Phospho-D-ribosyl)imidazole-4-carboxamide ⇌ 5-Formamido-1-(5-phospho-D-ribosyl)imidazole-4-carboxamide + 5,6,7,8-Tetrahydrofolate  (cytosol)
   Genes: WP_076712800.1

5. IMP cyclohydrolase, EC 3.5.4.10
   H2O + IMP ⇌ 5-Formamido-1-(5-phospho-D-ribosyl)imidazole-4-carboxamide  (cytosol)
   Genes: WP_076712800.1

6. Phosphoribosylglycinamide formyltransferase, EC 2.1.2.2
   10-Formyltetrahydrofolate + N1-(5-Phospho-D-ribosyl)glycinamide ⇌ N2-Formyl-N1-(5-phospho-D-ribosyl)glycinamide + H+ + 5,6,7,8-Tetrahydrofolate  (cytosol)
   Genes: WP_076713382.1

7. Phosphoribosylformylglycinamidine synthase, EC 6.3.5.3
   ATP + N2-Formyl-N1-(5-phospho-D-ribosyl)glycinamide + L-Glutamine + H2O → ADP + 2-(Formamido)-N1-(5-phospho-D-ribosyl)acetamidine + L-Glutamate + H+ + Phosphate  (cytosol)
   Genes: WP_076712868.1 or WP_076712885.1

8. Phosphoribosylaminoimidazole synthase, EC 6.3.3.1
   ATP + 2-(Formamido)-N1-(5-phospho-D-ribosyl)acetamidine → ADP + 5-amino-1-(5-phospho-D-ribosyl)imidazole + 2 H+ + Phosphate  (cytosol)
   Genes: WP_076713383.1

9. Phosphoribosylaminoimidazole carboxylase, EC 6.3.4.18
   5-amino-1-(5-phospho-D-ribosyl)imidazole + ATP + Bicarbonate → 5-phosphoribosyl-5-carboxyaminoimidazole + ADP + H+ + Phosphate  (cytosol)

10. Phosphoribosylaminoimidazole carboxylase (mutase rxn), EC 5.4.99.18
   5-amino-1-(5-phospho-D-ribosyl)imidazole-4-carboxylate ⇌ 5-phosphoribosyl-5-carboxyaminoimidazole  (cytosol)
   Genes: WP_076712249.1

11. Aspartate carbamoyltransferase, EC 2.1.3.2
   L-Aspartate + Carbamoyl phosphate → N-Carbamoyl-L-aspartate + H+ + Phosphate  (cytosol)
   Genes: WP_076713315.1

12. Dihydroorotase, EC 3.5.2.3
   (S)-Dihydroorotate + H2O ⇌ N-Carbamoyl-L-aspartate + H+  (cytosol)
   Genes: WP_076713317.1

13. CTP synthase (glutamine), EC 6.3.4.2
   ATP + L-Glutamine + H2O + UTP → ADP + CTP + L-Glutamate + 2 H+ + Phosphate  (cytosol)
   Genes: WP_076712252.1

14. Dihydroorotic acid (menaquinone-8)
   (S)-Dihydroorotate + Menaquinone 8 → Menaquinol 8 + Orotate  (cytosol)
   Genes: WP_076712847.1 and WP_076712993.1

15. Orotate phosphoribosyltransferase, EC 2.4.2.10
   Orotidine 5'-phosphate + Diphosphate ⇌ Orotate + 5-Phospho-alpha-D-ribose 1-diphosphate  (cytosol)
   Genes: WP_076712983.1

16. Glutamine phosphoribosyldiphosphate amidotransferase, EC 2.4.2.14
   L-Glutamine + H2O + 5-Phospho-alpha-D-ribose 1-diphosphate → L-Glutamate + Diphosphate + 5-Phospho-beta-D-ribosylamine  (cytosol)
   Genes: WP_076712269.1 or WP_076712701.1

17. Phosphoribosylglycinamide synthase, EC 6.3.4.13
   ATP + Glycine + 5-Phospho-beta-D-ribosylamine ⇌ ADP + N1-(5-Phospho-D-ribosyl)glycinamide + H+ + Phosphate  (cytosol)
   Genes: WP_076713049.1

18. GAR transformylase-T, EC 2.1.2.-
   ATP + Formate + N1-(5-Phospho-D-ribosyl)glycinamide → ADP + N2-Formyl-N1-(5-phospho-D-ribosyl)glycinamide + H+ + Phosphate  (cytosol)
   Genes: WP_076713601.1

19. IMP dehydrogenase, EC 1.1.1.205
   H2O + IMP + NAD+ → H+ + NADH + Xanthosine 5'-phosphate  (cytosol)
   Genes: WP_076713055.1 or WP_076713302.1

20. GMP synthase, EC 6.3.5.2
   ATP + Ammonium + Xanthosine 5'-phosphate → AMP + GMP + 2 H+ + Diphosphate  (cytosol)
   Genes: WP_076712498.1 or WP_076713208.1

21. Guanylate kinase  GMPdATP, EC 2.7.4.8
   DATP + GMP ⇌ DADP + GDP  (cytosol)
   Genes: WP_076713636.1

22. GMP synthase, EC 6.3.5.2
   ATP + L-Glutamine + H2O + Xanthosine 5'-phosphate → AMP + L-Glutamate + GMP + 2 H+ + Diphosphate  (cytosol)
   Genes: WP_076712498.1 or WP_076713208.1

23. Orotidine-5'-phosphate decarboxylase, EC 4.1.1.23
   H+ + Orotidine 5'-phosphate → CO2 + UMP  (cytosol)
   Genes: WP_076713634.1

24. Phosphoribosylaminoimidazolesuccinocarboxamide synthase, EC 6.3.2.6
   5-amino-1-(5-phospho-D-ribosyl)imidazole-4-carboxylate + L-Aspartate + ATP → (S)-2-[5-Amino-1-(5-phospho-D-ribosyl)imidazole-4-carboxamido]succinate + ADP + H+ + Phosphate  (cytosol)
   Genes: WP_076712268.1

Genes: WP_076712670.1, WP_076713080.1, WP_076712800.1, WP_076712249.1, WP_076713315.1, WP_076712252.1, WP_076712847.1, WP_076712993.1, WP_076713317.1, WP_076713382.1, WP_076713601.1, WP_076713636.1, WP_076712269.1, WP_076712701.1, WP_076712498.1, WP_076713208.1, WP_076713055.1, WP_076713302.1, WP_076713634.1, WP_076712983.1, WP_076713049.1, WP_076713383.1, WP_076712268.1, WP_076712868.1, WP_076712885.1